Upstream protein: RHPN2
Organism: Homo sapiens
Modification: phosphorylation
Evidence: text mining, prediction, high-throughput screens or automatic expansion of pathway diagrams; not curated as such by hand; the effect may be indirect
Protein name: Rhophilin-2

Proteins and sites reported downstream:
1. YAP1: Ser127 [Sparser; PMID 33552953]